Organism: Moraxella catarrhalis. Proteins placed by automatic annotation (unreviewed entries).

Sub-pathway: CDP-diacylglycerol from sn-glycerol 3-phosphate
Step 1 of 3: glycerol-3-phosphate 1-O-acyltransferase (EC 2.3.1.15). Genes: AO384_1307 (A0A198UH24)
  sn-glycerol 3-phosphate + an acyl-CoA = a 1-acyl-sn-glycero-3-phosphate + CoA [RHEA:15325]
Step 3 of 3: phosphatidate cytidylyltransferase (EC 2.7.7.41). Genes: AO384_1001 (A0A198UIN3), EJK53_0569 (A0A3A9NTE7)
  a 1,2-diacyl-sn-glycero-3-phosphate + CTP + H(+) = a CDP-1,2-diacyl-sn-glycerol + diphosphate [RHEA:16229]

Pathway: CDP-diacylglycerol biosynthesis (phospholipid metabolism) in Moraxella catarrhalis.
